Path2Models BMID000000142656: Ethylbenzene degradation
Organism: Advenella kashmirensis (strain DSM 17095 / LMG 22695 / WT001)
1 reaction and 1 gene.
The model assigns no subsystems; reactions are grouped by the KEGG pathway of their KEGG reaction, so a group may be only a fragment of its pathway. Arrows are two-way because the pipeline did not curate directions.

1. R05440 (MNXR16109_i), EC 1.14.12.-
   H(+) + NADH(2-) + ethylbenzene + dioxygen <=> cis-1,2-dihydro-3-ethylcatechol + NAD(+)  (intracellular)
   Genes: TKWG_00640